Organism: Aspergillus sydowii CBS 593.65. Proteins placed by automatic annotation (unreviewed entries).

Other members. Genes: ASPSYDRAFT_140144 (A0A1L9TY29)

Pathway: L-alanine degradation via transaminase pathway (amino-acid degradation) in Aspergillus sydowii CBS 593.65.
